One subsystem of 9544 (GEMsforTrophicLevels), a genome-scale metabolic model of Macaca mulatta: 12 reactions and 8 genes.

1. Medium-Chain Acyl Coenzyme A Dehydrogenase, EC 1.3.8.7, 1.3.8.8
   4(R),8-dimethyl-nonanoyl-CoA + FAD => 4(R),8-dimethyl-trans-2-nonenoyl-CoA + FADH2  (mitochondria)
   Genes: ACADM
   Evidence: PMID 10407780, 9819701, 9469587

2. HMR_3523, EC 4.2.1.17
   4(R),8-dimethyl-trans-2-nonenoyl-CoA + H2O => 3(S)-hydroxy-4(R),8-dimethyl-nonanoyl-CoA  (mitochondria)
   Genes: HADHA and ECHS1 and EHHADH
   Evidence: PMID 10407780, 9819701, 9469587

3. HMR_3524, EC 1.1.1.35, 1.1.1.211
   3(S)-hydroxy-4(R),8-dimethyl-nonanoyl-CoA + NAD+ => 3-oxo-4(R),8-dimethyl-nonanoyl-CoA + H+ + NADH  (mitochondria)
   Genes: HADHA and HSD17B10 and HADH
   Evidence: PMID 10407780, 9819701, 9469587

4. HMR_3525, EC 2.3.1.16, 1.1.1.211
   3-oxo-4(R),8-dimethyl-nonanoyl-CoA + CoA => 2(R),6-dimethyl-heptanoyl-CoA + acetyl-CoA  (mitochondria)
   Genes: ACAA2 and HADHA and HADHB
   Evidence: PMID 10407780, 9819701, 9469587

5. HMR_3527, EC 1.3.8.7, 1.3.8.8
   2(S),6-dimethyl-heptanoyl-CoA + FAD => 2,6-dimethyl-trans-2-heptenoyl-CoA + FADH2  (mitochondria)
   Genes: ACADM
   Evidence: PMID 10407780, 9819701, 9469587

6. HMR_3528, EC 4.2.1.17
   2,6-dimethyl-trans-2-heptenoyl-CoA + H2O => 3(S)-hydroxy-2(S),6-dimethyl-heptanoyl-CoA  (mitochondria)
   Genes: HADHA and ECHS1 and EHHADH
   Evidence: PMID 9469587, 10407780, 9819701

7. HMR_3529, EC 1.1.1.35, 1.1.1.211
   3(S)-hydroxy-2(S),6-dimethyl-heptanoyl-CoA + NAD+ => 3-oxo-(2S)-methylisocapryloyl-CoA + H+ + NADH  (mitochondria)
   Genes: HADHA and HSD17B10 and HADH
   Evidence: PMID 10407780, 9819701, 9469587

8. HMR_3530, EC 2.3.1.16, 1.1.1.211
   3-oxo-(2S)-methylisocapryloyl-CoA + CoA => 4-methyl-pentanoyl-CoA + propanoyl-CoA  (mitochondria)
   Genes: ACAA2 and HADHA and HADHB
   Evidence: PMID 10407780, 9819701, 9469587

9. HMR_3531, EC 1.3.8.7, 1.3.8.8
   4-methyl-pentanoyl-CoA + FAD => 4-methyl-trans-2-pentenoyl-CoA + FADH2  (mitochondria)
   Genes: ACADM
   Evidence: PMID 9469587, 9819701, 10407780

10. HMR_3532, EC 4.2.1.17
   4-methyl-trans-2-pentenoyl-CoA + H2O => 3(S)-hydroxy-4-methyl-pentanoyl-CoA  (mitochondria)
   Genes: HADHA and ECHS1 and EHHADH
   Evidence: PMID 10407780, 9819701, 9469587

11. HMR_3533, EC 1.1.1.35, 1.1.1.211
   3(S)-hydroxy-4-methyl-pentanoyl-CoA + NAD+ => 3-oxo-4-methyl-pentanoyl-CoA + H+ + NADH  (mitochondria)
   Genes: HADHA and HSD17B10 and HADH
   Evidence: PMID 10407780, 9819701, 9469587

12. HMR_3534, EC 2.3.1.16, 1.1.1.211
   3-oxo-4-methyl-pentanoyl-CoA + CoA => acetyl-CoA + isobutyryl-CoA  (mitochondria)
   Genes: ACAA2 and HADHA and HADHB
   Evidence: PMID 10407780, 9819701, 9469587

Subsystem: Beta oxidation of branched-chain fatty acids (mitochondrial)